Phylloquinone biosynthesis

Organism: Quercus lobata
Source: Plant Reactome R-QLO-1119498; GO: phylloquinone biosynthetic process (GO:0042372)

Inferred computationally, by protein orthology, from the curated rice pathway; names of forms and residue numbers follow that pathway's proteins.

Parent pathway: Cofactor biosyntheses

Steps (the source gives no order):

1. isochorismate synthase, plastid
Reaction: CRSM => isochorismate
Location: plastid stroma
Enzyme or catalyst: Homologues of isochorismate synthase 1 (LOC_OS09G19734.1), isochorismate synthase activity (EC 5.4.4.2)
Where:
  CRSM = chorismic acid
  isochorismate = isochorismic acid
  Homologues of isochorismate synthase 1 (LOC_OS09G19734.1) = any of LOC115963803, LOC115982894, LOC115976818

2. 4-(2'-carboxyphenyl)-4-oxobutyryl-CoA->coenzyme A+1,4-dihydroxy-2-naphthoate
Reaction: 4-(2'-carboxyphenyl)-4-oxobutyryl-CoA [cytoplasm] => CoA-SH [plastid stroma] + 1,4-dihydroxy-2-naphthoate [plastid stroma]
Enzyme or catalyst: Homologues of enoyl-CoA hydratase/isomerase family protein (LOC_OS01G47350.1) [plastid stroma]
Where:
  CoA-SH = coenzyme A(4-)
  1,4-dihydroxy-2-naphthoate = 1,4-dihydroxy-2-naphthoic acid
  Homologues of enoyl-CoA hydratase/isomerase family protein (LOC_OS01G47350.1) = any of QL03p059658, LOC115992835

Genes (5): LOC115963803, LOC115976818, LOC115982894, LOC115992835, QL03p059658